# DNA damage response > DNA repair polymerase activities > DNA polymerase kappa (POLK)

Organism: Chenopodium quinoa
Source: MapMan bin assignment (MapMan store resource 546)

Genes assigned to this bin (1):
- aur62030846-ra

Identifier: 14.2.3
Parent bin: DNA damage response > DNA repair polymerase activities
